Peg12
Organism: Mus musculus (translated from human by orthology)
Identifier: Q9WVA7

Regulation collected from pathway and interaction resources:
Gsk3b (Glycogen synthase kinase-3 beta) activates or inhibits Peg12 [HINT, HPRD, InnateDB, IntAct, KEGG, Lit-BM-17, NetPath, PhosphoPoint, PhosphoSite, SIGNOR, SPIKE, Wang, iPTMnet; PMID 11738041, 21764580, 22310227, 26496610, 29057057, 29568061, 12095675, 15522877, 23455922, 23602568, 10428961, 15073180, 16982607]
Dvl3 (Segment polarity protein dishevelled homolog DVL-3) activates Peg12 [SIGNOR, SPIKE, SignaLink3, Wang; PMID 12556519, 10428961, 23331499, 9635432]
Prkaca (cAMP-dependent protein kinase catalytic subunit alpha) inhibits Peg12 [PhosphoSite, SIGNOR, iPTMnet; PMID 16982607]
Prkca acts on Peg12 [PhosphoSite, iPTMnet; PMID 16982607]
Signalling regulators without a cited paper, each activates Peg12: Csnk1e [Wang]
Binding partners, no direction known: Dvl1 [HPRD, KEGG, NetPath, SPIKE, Wang; PMID 10428961, 1042896, 15681612]; Lrp5 [ACSN, NetPath; PMID 10428961, 8666229, 15699046]; Usp6nl [Cui2007, Wang]